Retinol metabolism in Chionis minor

Class: Cofactor metabolism. Proteins placed by automatic annotation (unreviewed entries).

Member: NADP-retinol dehydrogenase (EC 1.1.1.300). Genes: Rdh10 (CHIMIN_R04002, A0A7K7FEM4)
  all-trans-retinol + NADP(+) = all-trans-retinal + NADPH + H(+) [RHEA:25033]
